Organism: Neisseria zalophi. Proteins placed by automatic annotation (unreviewed entries).

Other members. Genes: D0T92_11135 (A0A5J6Q111)

Pathway: lacto-N-neotetraose biosynthesis (glycan metabolism) in Neisseria zalophi.
